MapMan bin: Enzyme classification > EC_2 transferases > EC_2.5 transferase transferring alkyl or aryl group, other than methyl group
Species: Physcomitrium patens
Database: MapMan bin assignment (MapMan store resource 542)
Identifier: 50.2.5
Parent bin: Enzyme classification > EC_2 transferases

Genes assigned to this bin (12):
pp3c1_32030v3.1, pp3c5_9400v3.1, pp3c15_17700v3.1, pp3c5_7330v3.1, pp3c27_70v3.1, pp3c16_6080v3.1, pp3c3_37040v3.1, pp3c23_12370v3.1, pp3c6_21360v3.1, pp3c23_12330v3.1, pp3c23_12150v3.1, pp3c17_10880v3.1
